LPS core biosynthesis in Magnetospirillum molischianum DSM 120

Class: Bacterial outer membrane biogenesis. Proteins placed by automatic annotation (unreviewed entries).

Member: lipid IVA 3-deoxy-D-manno-octulosonic acid transferase (EC 2.4.99.12). Genes: kdtA (PHAMO_290015, H8FU03)
  lipid IVA (E. coli) + CMP-3-deoxy-beta-D-manno-octulosonate = alpha-Kdo-(2->6)-lipid IVA (E. coli) + CMP + H(+) [RHEA:28066]
